Organism: Polaribacter irgensii 23-P. Proteins placed by automatic annotation (unreviewed entries).

Sub-pathway: (S)-tetrahydrodipicolinate from L-aspartate
Step 1 of 4: aspartate kinase (EC 2.7.2.4). Genes: PI23P_02692 (A4BWM5)
  L-aspartate + ATP = 4-phospho-L-aspartate + ADP [RHEA:23776]
Step 1 of 4: aspartate kinase (EC 2.7.2.4); homoserine dehydrogenase (EC 1.1.1.3). Genes: thrA (PI23P_02102, A4BWA7), PI23P_05452 (A4BY77)
  L-aspartate + ATP = 4-phospho-L-aspartate + ADP [RHEA:23776]
  L-homoserine + NADP(+) = L-aspartate 4-semialdehyde + NADPH + H(+) [RHEA:15761]
  L-homoserine + NAD(+) = L-aspartate 4-semialdehyde + NADH + H(+) [RHEA:15757]
Step 2 of 4: aspartate-semialdehyde dehydrogenase (EC 1.2.1.11). Genes: asd (PI23P_04962, A4BXX9)
  L-aspartate 4-semialdehyde + phosphate + NADP(+) = 4-phospho-L-aspartate + NADPH + H(+) [RHEA:24284]
Step 3 of 4: 4-hydroxy-tetrahydrodipicolinate synthase (EC 4.3.3.7). Genes: dapA (PI23P_12507, A4C204)
  L-aspartate 4-semialdehyde + pyruvate = (2S,4S)-4-hydroxy-2,3,4,5-tetrahydrodipicolinate + H2O + H(+) [RHEA:34171]
Step 4 of 4: 4-hydroxy-tetrahydrodipicolinate reductase (EC 1.17.1.8). Genes: dapB (PI23P_07605, A4BZ80)
  (S)-2,3,4,5-tetrahydrodipicolinate + NADP(+) + H2O = (2S,4S)-4-hydroxy-2,3,4,5-tetrahydrodipicolinate + NADPH + H(+) [RHEA:35331]
  (S)-2,3,4,5-tetrahydrodipicolinate + NAD(+) + H2O = (2S,4S)-4-hydroxy-2,3,4,5-tetrahydrodipicolinate + NADH + H(+) [RHEA:35323]

Sub-pathway: DL-2,6-diaminopimelate from LL-2,6-diaminopimelate
Step 1 of 1: diaminopimelate epimerase (EC 5.1.1.7). Genes: dapF (PI23P_00075, A4C2N1)
  (2S,6S)-2,6-diaminopimelate = meso-2,6-diaminopimelate [RHEA:15393]

Sub-pathway: L-lysine from DL-2,6-diaminopimelate
Step 1 of 1: diaminopimelate decarboxylase (EC 4.1.1.20). Genes: lysA (PI23P_09495, A4C0A8)
  meso-2,6-diaminopimelate + H(+) = L-lysine + CO2 [RHEA:15101]

Pathway: L-lysine biosynthesis via DAP pathway (amino-acid biosynthesis) in Polaribacter irgensii 23-P.
